One subsystem of EMBL GEMs Altererythrobacter xiamenensis CGMCC 1 12494, a genome-scale metabolic model of Altererythrobacter xiamenensis CGMCC 1 12494: 5 reactions and 4 genes.
The model file names no subsystems; reactions are grouped by the subsystem or pathway that their identifiers have in BiGG, VMH, KEGG or MetaCyc, so a group may be only a fragment of its pathway.

1. Aldehyde dehydrogenase  propanal  NAD
   H2O + NAD+ + Propanal → 2 H+ + NADH + Propionate (n-C3:0)  (cytosol)
   Genes: WP_086436898.1

2. Arabinose reductase, EC 1.1.1.2, 1.1.1.21
   L-Arabinose + H+ + NADPH ⇌ NADP+ + L Arabinitol  (cytosol)
   Genes: WP_086436476.1

3. FORAMD, EC 3.5.1.49
   H2O + Formamide → Formate + Ammonium  (cytosol)
   Genes: WP_086436920.1

4. Inositol catabolic reactions  lumped
   ATP + 2-Inosose → ADP + Dihydroxyacetone phosphate + 2 H+ + Malonate semialdehyde  (cytosol)

5. Maltodextrin glucosidase  dextrin
   2 H2O + Dextrin → 2 D-Glucose  (cytosol)
   Genes: WP_086438071.1

Subsystem: Carbohydrates and related molecules